Traes_1AL_1B5F51626 targets (part 3 of 6)
Triticum aestivum, PlantRegMap

Genes with the motif in their promoter, continued:
Traes_6DL_491D1C303, Traes_7AS_DB184BBEA, Traes_3DL_C3C92DF10, TRAES3BF079700070CFD_g, Traes_2BS_584CC2068, Traes_1BL_D5BD77BE5, EPlTAEG00000004902, Traes_2AL_DE6894419, Traes_4DS_51F942BCB, Traes_5AL_725EFA994, Traes_2DL_A4E7299EA, Traes_2BL_4F1379605, Traes_7AL_2BCBDDF8C, Traes_1BL_0F888932D, Traes_7DS_A0CF92E8C, Traes_5DL_306234946, Traes_2AL_7EBEB171F, Traes_2BL_77148B8D8, TRAES3BF116200440CFD_g, Traes_5DL_E3685EE33, Traes_5BL_B1B876BCF, Traes_5DL_701598D5F, EPlTAEG00000005073, Traes_2AL_3C837819C, Traes_6AS_F923A34A8,
Traes_7DL_E95F49CC7, Traes_7AL_BC824A3C3, Traes_5DL_A86B87602, Traes_1AS_586766A80, Traes_7AS_84549CB3E, Traes_2AL_66B5C77CB, Traes_3AL_E6657A9CE, Traes_5DS_1363EA8DA, Traes_5AL_FDB0653DE, Traes_7DL_2357EDD69, Traes_6DS_36CB5C562, Traes_1DS_C956298DF, Traes_1AL_3CBBB729F1, Traes_7DS_3432E98CE, Traes_1BL_1FC4B72FE, Traes_6DL_0CA95BBB9, TRAES3BF006300070CFD_g, EPlTAEG00000001842, Traes_4BS_93E13ACE4, Traes_2BL_8FF6FF942, Traes_1BS_D5E16C471, EPlTAEG00000009713, Traes_7BL_64A1674DE, Traes_2BL_A01AE8ABA, Traes_1BL_DA830A07B,
Traes_4DL_2CA831869, Traes_2BS_075F12813, TRAES3BF014100120CFD_g, Traes_4BS_8D508569E, Traes_5BL_56B9E776F, Traes_7DS_A42728FFC, Traes_2BS_23FC6D52B, Traes_7AS_0DC4EC158, Traes_1AL_2EC583AC9, Traes_4AL_2416286BE, Traes_1BL_CBCAE7DC6, Traes_7DL_4F9FC8816, Traes_5BL_90FC7AB89, Traes_4BS_06EE678FF, Traes_7AL_04C7DF2DE, Traes_4DL_8F0255401, Traes_4DL_33F0DC002, Traes_3DS_15FC87938, Traes_1DL_AD1D08A18, Traes_7AS_FC1D893EB, Traes_5BL_0F3A986F9, Traes_2AS_11627F727, Traes_5AL_43C7643F7, Traes_4DS_D809C22F0, Traes_2BL_00A5A1BF2,
Traes_6AS_68E7D6C38, Traes_2DS_49766D3F1, Traes_6BS_46641470F, Traes_5AL_C14B0076E, Traes_1AL_5B26F6A14, Traes_3DL_4A6765AB0, Traes_2BS_788B7580D, Traes_1AL_9489D102A, Traes_1DS_3FED9FC1C, Traes_7DS_9196BB65B, TRAES3BF035200060CFD_g, Traes_5AL_3C4D76D91, Traes_7DS_B1FD1C84F, Traes_3DL_DD43C9226, Traes_4AL_DB796F1F1, Traes_5DS_947703B41, Traes_7DL_A47264459, Traes_5AS_0BA8128DD, Traes_1DL_51BC0C0AC, Traes_4BL_71DC6F8EA, Traes_2DL_4FD242B37, Traes_3AL_39B3A9506, EPlTAEG00000007603, Traes_4DL_991C3125E, Traes_7BS_3287CF395,
Traes_7AS_F4277987D, Traes_2BS_3379852DB, Traes_2AS_5A8A369CB, Traes_3AS_C25151458, Traes_4DS_CF33AFFF6, Traes_4AS_DFAA00234, Traes_5DL_B49D156B7, Traes_2AS_07D0718C7, Traes_4DL_2B0D45F5D, Traes_2BS_B965837BA, Traes_1AL_E05417AFD, Traes_2DL_4E3E6071D, Traes_5BL_F3018E8CA, Traes_6BS_02D0630AD, Traes_6AS_E9520980A, Traes_4BL_12BDBA2B4, Traes_5DL_590431E44, TRAES3BF007000060CFD_g, Traes_2DL_44D44B42B, Traes_7BL_D4F8A3025, Traes_4AL_70F41757C, EPlTAEG00000005609, Traes_1AL_95E05F3D5, EPlTAEG00000002209, TRAES3BF080100130CFD_g,
Traes_2AS_960C7E44E, Traes_6BL_15E70400C, EPlTAEG00000005225, Traes_2AL_861B4A294, Traes_4DS_72FD89941, Traes_7DL_77A6A7FBF, Traes_7DS_52F1E4F62, Traes_2BL_1528EA10B, TRAES3BF100600090CFD_g, Traes_5DL_931B583F0, Traes_6DS_F645BCBAF, Traes_4AL_45DF41500, Traes_4AL_D2A645B741, Traes_2AL_D1A266D6F, Traes_2DL_0D56DEDF8, Traes_3DS_FC8A39C40, TRAES3BF034800020CFD_g, Traes_3AS_7CE033286, Traes_2AS_66BFD95D4, Traes_2BL_3339784CA1, EPlTAEG00000009440, Traes_4DL_F298C5299, Traes_2DL_24E852A6E, EPlTAEG00000004846, Traes_7DS_6C7AE6FF8,
Traes_1BS_03C331F79, Traes_3DL_6A711A2E2, Traes_5BL_383D0D512, Traes_2BL_6B41CD67F, Traes_4AL_C54588D09, Traes_2BL_50F11D27C, EPlTAEG00000005492, TRAES3BF006400010CFD_g, Traes_2AL_3D2A36A2B, Traes_4DS_0A2851AA7, Traes_4DS_2941A5643, Traes_4DS_707D00778, Traes_3AL_4B1A25AC7, Traes_2BS_C116E5668, Traes_5DL_FC5E1C178, Traes_7AS_D98716736, Traes_2BS_900C81EC8, Traes_4DS_BB8CB1250, Traes_2DS_54118DE76, Traes_5AL_3B78BDDEA, TRAES3BF032000080CFD_g, Traes_4BL_63329C25F, Traes_2AL_AC82CB318, Traes_4BL_45DF41500, Traes_4BS_43B82FD6D,
Traes_1BL_EDC59514B, Traes_5AL_278B5C166, Traes_2BL_7D4DBA293, EPlTAEG00000010071, Traes_2BL_00DCFB102, Traes_7AL_5AD2BD98D, Traes_1AS_8912BD052, Traes_5AL_7CB0577FC, TRAES3BF154700130CFD_g, Traes_7BL_9A74957CA, Traes_7DL_090D0E08E, Traes_3AS_AE3D5013D, Traes_4BL_99935F090, TRAES3BF140800010CFD_g, Traes_1AS_A886B2334, EPlTAEG00000001964, Traes_6BS_A6B78A507, Traes_2AS_E330AD38C, Traes_2BL_B1CC67771, Traes_5DS_D1BE8115F, Traes_5DL_7D8BA6E4E, Traes_4AL_C3BFBE714, Traes_3AL_0F5702460, Traes_4AL_8D42B1054, Traes_5BL_8965F0A35,
Traes_5AL_9763CB4A1, Traes_5BL_34398100F, Traes_2AL_29B2C075A, Traes_6AL_93B2544BF, Traes_4BL_6C3CCAEED, Traes_2DL_C488534A8, Traes_6DL_EC95AC355, Traes_7BS_12BE2F3D7, Traes_4AS_C5EDC65CD, Traes_7AL_EE3CD1CF3, Traes_2BL_4129560DC, Traes_5AS_0ADC996F5, TRAES3BF144700040CFD_g, Traes_1BS_8FCDA2C41, Traes_4BL_E10E27E27, Traes_4DS_DE14905E2, Traes_7BS_92FCBD8C4, Traes_6BS_92497D630, Traes_6DS_417CC478D, Traes_2AL_353519FC6, Traes_1AL_0631D049F, Traes_5BL_F44E89105, Traes_1AS_CBD6D1EA5, EPlTAEG00000006464, Traes_5AL_99116D900,
Traes_1BL_D4237B4F0, TRAES3BF074300050CFD_g, Traes_7BL_A8B9E3073, Traes_3AS_630A1A38A, EPlTAEG00000003235, Traes_5BL_634C3B43F, Traes_5DS_6796D56D7, Traes_2AS_9327E6D2B, EPlTAEG00000005258, Traes_1AL_5558B7A4C, Traes_1DL_9FE4D295D, TRAES3BF043700060CFD_g, Traes_1AL_11D1FC441, Traes_6AL_37293D4A7, Traes_5AL_1DB1259A9, Traes_5DL_6F9693CD8, Traes_4DS_B3EEBFB04, EPlTAEG00000004161, Traes_4AL_3EAB9CEC7, Traes_5DL_1299E23A4, Traes_7AS_6FD64C82F, Traes_1AS_FA1341630, TRAES3BF029700020CFD_g, Traes_2AS_AF1D10B40, Traes_4AL_C5D0CF406,
TRAES3BF024100120CFD_g, Traes_7AL_D1DB1B9EE, EPlTAEG00000003519, Traes_6AS_6700F0D26, Traes_4BS_B38C92CDF, Traes_2DL_568082CD4, Traes_4DL_B6775FD60, EPlTAEG00000010042, Traes_2BS_934B43E01, Traes_2BL_5DC746FBB, Traes_5BL_41690B8AA1, Traes_2BL_4747EFE3F, TRAES3BF171700180CFD_g, Traes_5DL_3DC0ED961, Traes_1BL_2A98A1251, Traes_3DL_AB4A0F30A, Traes_2DL_A876E723B, Traes_1AL_5B1987290, Traes_1DS_CAE9FC67E, Traes_6DL_5AEB328FD, Traes_2BL_8BDAD03D4, Traes_2BS_5FA2FA954, Traes_2AS_73898140B, TRAES3BF032400140CFD_TG, Traes_4AL_63621099F,
TRAES3BF032000010CFD_g, Traes_2BL_A424DBD73, Traes_1AS_ED3761F83, Traes_3AS_060D7B4F6, Traes_7BL_B012744EB, Traes_2DS_CA9E8EEC2, Traes_3AL_AE21BD696, Traes_3B_31B195152, Traes_2AS_99FCA3B82, TRAES3BF016700100CFD_g, Traes_6DL_DF3D82D2B, Traes_6AL_174253A751, Traes_4AL_F6A292ACF, Traes_3DL_73ACAB95C, Traes_7DL_733CE3D84, Traes_1BS_1955031B1, Traes_7DL_7602FDF64, Traes_2BS_938EEC14D, Traes_5BL_654F8B5D8, Traes_7DS_FF7C9C6FD, Traes_4DL_1797B7457, Traes_4BL_5155E6881, Traes_6BS_8B1A5A468, Traes_4BL_B075EFE84, Traes_6AL_D9EA9DEC9,
Traes_2BS_58ADB409F, Traes_1AL_1ECB80DAF, Traes_2DL_359160537, Traes_5BS_BA5675E0D, Traes_5BL_C88750AC4, Traes_1DL_3CE7F580A, EPlTAEG00000007962, Traes_4DS_AE1B1438E1, Traes_6DL_0BDEC2CC71, Traes_1BS_3CCED7301, Traes_7AL_0969B1A46, TRAES3BF017500040CFD_g, Traes_2BL_A723D3322, Traes_3AS_0B6AF43D0, Traes_1AL_A37D78764, Traes_3DL_1060B5D02, Traes_1AS_8E298E3D4, EPlTAEG00000003682, Traes_2BS_5AF58B2A7, Traes_2BL_91E4D64C5, Traes_7BL_3949B307E, EPlTAEG00000003187, Traes_5AL_ED3ADED51, EPlTAEG00000000749, TRAES3BF036000220CFD_g,
Traes_1AL_1F3DFA098, Traes_1DL_1F003CA3A, Traes_2AL_CD28AB70E, EPlTAEG00000006369, Traes_5BL_3824A7C5C, Traes_5BL_50B986FF5, EPlTAEG00000008141, Traes_5BL_94C5B581B, Traes_2AL_EE28AF253, Traes_2DL_EED10DA50, Traes_2DL_EFA5484CE, Traes_5BS_8068D79C11, Traes_2DL_21B26240D, Traes_6AL_920563984, Traes_2AL_4884C296A, Traes_4DL_FD1042463, Traes_5BL_98B22C334, TRAES3BF029000060CFD_g, TRAES3BF128500130CFD_g, Traes_2DL_5DC29CA02, Traes_2AL_411B944D6, Traes_4BL_CAE2B9155, EPlTAEG00000006361, Traes_2BL_05B652B96, Traes_4DL_F43569B45,
Traes_2DL_7FCE012A2, TRAES3BF010300030CFD_g, Traes_7DS_7D40D4F00, Traes_7AL_368764C47, Traes_6DS_9A9B26465, Traes_1BS_5F2749367, TRAES3BF086600020CFD_g, Traes_5BL_F112FA40E, Traes_1BL_5390D3FF8, EPlTAEG00000005261, Traes_4AS_4326912A4, Traes_7AS_0385BB755, Traes_5DL_0EC5A536F, Traes_1DL_B53526AB1, Traes_1DL_52D511CDD, Traes_6AS_43C7643F7, Traes_6BS_C248ED41A, Traes_6DL_1B8AB98C6, Traes_2DS_E048D56BB, Traes_3AS_C44977369, Traes_7DL_BC1941AA3, Traes_3DL_FC3421573, EPlTAEG00000003775, TRAES3BF105700010CFD_g, Traes_6DS_3E2DF5778,
Traes_2AL_777D7DFBF, Traes_1AL_1AFA8DEA9, Traes_6BL_53201E1DB, Traes_7DL_7CB3A1900, Traes_6BS_78FE25CD9, Traes_5AL_67878B82B, Traes_4AS_9BA0DE49D, TRAES3BF280300020CFD_g, EPlTAEG00000003271, Traes_2BL_A02F232C4, Traes_6AL_45855026D, Traes_4DL_A7C20D418, Traes_3DS_7180FD0FE, Traes_3DL_B169475E8, Traes_4DL_B17A2FE32, Traes_4BS_3C044B05F, TRAES3BF071000040CFD_g, TRAES3BF006700020CFD_g, Traes_2BL_3C3824787, Traes_3AL_ACB2EF4831, Traes_2DL_6B1DF8641, Traes_5DS_BA7E261CF, EPlTAEG00000008997, Traes_1AL_0D9C3AC58, Traes_2DL_1DD4B1069,
Traes_1AS_97973B27C, EPlTAEG00000008189, Traes_5AL_12D9258B4, EPlTAEG00000004675, Traes_2AL_DAC81C113, Traes_7DL_0C02D38AD, Traes_1DS_45ECE262E, Traes_5DS_C739690E2, Traes_5BL_E306D3A271, Traes_6AS_47271B04E, Traes_1DL_DB6267107, Traes_2AL_974282B60, Traes_7DS_B6B035BE8, Traes_7DS_304EAFD6B, Traes_4AL_CC13A0D22, Traes_6AS_C9009F3CD, Traes_6DS_43C7643F7, EPlTAEG00000001971, Traes_6BS_5750B6593, Traes_3DS_4EEA7BE40, Traes_2BL_EF510548D, Traes_2AL_DD40B9C39, Traes_6BL_B095FC217, Traes_3DS_DC8894FB3, Traes_6DL_0CE0B6493,
Traes_3DS_C03A71108, Traes_6AS_DF3D82D2B, Traes_5AS_9C4E6CE77, Traes_2AS_8770C8C36, Traes_4AL_42EF20367, Traes_2AL_34786C78C, Traes_1AS_1D95D15CF, EPlTAEG00000007644, Traes_2AS_AF1A01AF5, Traes_2DL_E06FF1716, Traes_5DL_C51700922, Traes_2AL_E1050558D, Traes_4DL_FFFB7CE7F, Traes_1DL_8B761D07B, Traes_3AL_CB77934F1, TRAES3BF110200020CFD_g, Traes_5AL_F81165918, Traes_2DS_F5534777D, Traes_1DL_E632F023C, Traes_2DL_8B0B61B4C, Traes_3AS_84A1C895E, Traes_7BL_B928D9222, Traes_2AL_8B63EB76C, Traes_7BS_9FCAFFB8B, Traes_2BS_4E5639007,
Traes_7AS_D8D99A6B1, Traes_6AS_28E13FAEA, Traes_5BL_C02AFB6C4, Traes_2DS_89194EC7E1, Traes_5BL_1CD427BFB, Traes_2DL_CCAE7B431, Traes_6DS_5E36DC72C, Traes_1BL_F143786F5, Traes_4BL_0E455CCE8, Traes_5DL_5CF73B088, Traes_6AL_54463F0BC, Traes_1DL_CFA3AC8D2, TRAES3BF077900050CFD_g, Traes_3DL_8C3981A63, TRAES3BF029700060CFD_g, Traes_5BL_21270EDFB, Traes_2BL_E5C661756, Traes_2BS_B6CB560AF1, Traes_2AS_7D58356F2, Traes_7AL_1CAFC13A8, Traes_5AL_CA3BDA28B, Traes_4BS_8BA56C800, Traes_2AS_FD9400CA8, Traes_2DL_D452B6068, Traes_4AL_32F46D538,
Traes_1BL_F19F7A2D8, Traes_5BL_86A6A1185, Traes_2AL_98259C56F, Traes_2DL_7937A0A9F, Traes_5DL_71389BFD4, Traes_4BL_760B2B3C8, EPlTAEG00000000325, Traes_3AS_C724C5D06, Traes_2DL_84AF4FF18, TRAES3BF101600010CFD_g, EPlTAEG00000008804, Traes_2AL_A2B46F76D, EPlTAEG00000004300, Traes_1DL_24F5D5926, EPlTAEG00000002250, Traes_1AS_1B1587F7D, Traes_7BL_0F5AF0279, Traes_6BL_4F5673AD8, Traes_2AS_D5901488D, Traes_4AS_8C762B638, Traes_2DL_2CB7076C3, Traes_7AS_368D71F99, Traes_7DL_AB07B31D7, TRAES3BF038300170CFD_g, Traes_2DL_8E6F2EB56,
Traes_6AL_F2A25566E1, Traes_5BS_4D9778250, Traes_2DS_AE518BCD2, Traes_2DS_6D526BD56, Traes_7DS_73B35E079, TRAES3BF008500110CFD_g, TRAES3BF041800040CFD_g, Traes_1BL_91B1BCB59, Traes_5BS_3A21FAA5D, Traes_3DS_37AFAA072, Traes_7DL_63118F92C, Traes_3AS_A466B9ECC, Traes_2BL_F9EE07203, Traes_5BL_10BAF2535, Traes_7DL_1960A9F9B, Traes_1BL_70F8A18EE, EPlTAEG00000006203, TRAES3BF059300030CFD_g, Traes_1DS_26788CFD4, Traes_4BL_D81E60FE4, Traes_7DS_07E6F5FD6, Traes_1DS_6DFE37F47, TRAES3BF094000080CFD_g, Traes_2AL_F378DAC2C, Traes_4DS_6CAAB052A,
Traes_5BL_5EB1D5813, Traes_2AL_0AD11F7E5, Traes_6BL_B51240ACF, Traes_1AS_25789107B, Traes_2BS_7190FAD1A, Traes_5DL_9567C90D1, TRAES3BF171400010CFD_g, Traes_6DL_6B8446DCA, EPlTAEG00000007299, Traes_2BL_52E3659B0, Traes_7BS_8EC42E158, Traes_2BL_016855A74, Traes_5BL_6BA3078D9, Traes_1DS_17B3A06EB, Traes_5DL_6561C7B7D, Traes_1AS_1A7C1BC65, Traes_3AS_386C22B1E, Traes_6DS_5CD55B199, EPlTAEG00000006814, Traes_4DS_FBD4A3D881, Traes_4BL_2FCCF3068, Traes_5BL_1625E3789, EPlTAEG00000002879, Traes_1BL_244DA8D2D, Traes_5BS_D69BF925F,
Traes_1BL_EAB3C46F7, Traes_7DL_633231428, Traes_5BL_3DF421CE4, Traes_7DL_8594B960E, Traes_5DL_C5A01ADE3, Traes_5AL_48666BBE9, Traes_3DS_E1BF0B967, TRAES3BF050800010CFD_g, Traes_6DS_C99E36CB9, Traes_5BL_268269719, Traes_2DS_8713E6BAB, Traes_5BL_B8DA1E400, Traes_4AL_198AD99FF, Traes_1BL_6FE4EB955, Traes_2AL_82A3E86D7, TRAES3BF257300010CFD_g, Traes_4AL_43FA7912B, Traes_1AL_EEF9D88DA, Traes_7BS_C882FD973, Traes_5BL_DF23E805D, Traes_7DS_F9E93B402, EPlTAEG00000004293, Traes_1DL_58E642BD0, Traes_5BL_9868BB79F, Traes_7AL_ADAC59D80,
TRAES3BF091600140CFD_g, Traes_6DL_E4582581B, EPlTAEG00000005442, Traes_2DL_E148EE533, Traes_4DS_84549CB3E, Traes_4AL_F35850E1E, Traes_4AL_AB3C62E5A, TRAES3BF054400180CFD_g, Traes_2DS_EB3269FEE, Traes_6BS_DA13E3B83, Traes_6AS_D6ABA1D79, Traes_6DS_84549CB3E, Traes_2DL_219825195, Traes_6AL_39F2C9D20, TRAES3BF054900080CFD_g, Traes_4BL_D2584C49E, EPlTAEG00000000660, EPlTAEG00000001715, Traes_1AL_55E4D53AF, Traes_3AL_E7376DD8B, Traes_4DL_77B06F84B, Traes_2BL_89712DE2D, Traes_4BL_941E7DE4D, Traes_2BL_59741DAB3, TRAES3BF007300070CFD_TG,
Traes_1DL_A9A4CEDB1, Traes_5DL_F08C3E995, Traes_3AS_68090BB7B, Traes_2AL_63BE91CB7, Traes_7BL_11E10C066, Traes_1DS_18CC58683, Traes_2BS_BA8C488C3, Traes_5BL_F611D65E0, Traes_5DL_22AD7AFC5, Traes_2AL_C9BC5905E, Traes_7BS_43C7643F7, Traes_4BS_532ED8F9C, Traes_6AS_1C6AE9990, Traes_4BL_E8D63587E, Traes_7AS_F6548D955, Traes_6AL_2D42A5FD8, Traes_3DL_DC7F3CCE3, Traes_5BL_C27E18BAB, TRAES3BF040600090CFD_g, Traes_7DL_D9AC1A61B, Traes_2AL_9F4901A76, EPlTAEG00000007599, Traes_5AL_B97559817, TRAES3BF153400020CFD_TG, Traes_4AL_2C949D942,
TRAES3BF092000190CFD_g, Traes_5BL_5A648D29D, TRAES3BF007400030CFD_g, EPlTAEG00000000083, Traes_2DS_7F043C04B, Traes_2BL_6965BCDC0, Traes_4DS_8C9BC2BFA, Traes_3DL_708BEC089, Traes_7DL_66AD9FDA9, Traes_2BL_B281AA303, Traes_2DS_F95FA8BE9, Traes_1AL_EC1C72505, EPlTAEG00000006155, Traes_5BL_9FDF53F78, EPlTAEG00000000085, Traes_4BS_AA2A90D2F, Traes_5BS_1B7F34696, Traes_5DL_96F9EED93, Traes_5DS_968399481, EPlTAEG00000005804, Traes_6BL_FBAB7B43C, Traes_1DS_002A822ED, Traes_2AS_E163E89811, Traes_2AS_6C17FE4F0, Traes_7AS_13C425260,
EPlTAEG00000004203, Traes_1AL_613AFDF23, EPlTAEG00000001465, Traes_5DL_46E3AC8D6, Traes_4DS_10DE4ADAE, Traes_7BS_62BA8EDD7, Traes_6DL_84E14AD8D, Traes_5DL_6C625992B, Traes_2BL_CEDF4CB84, Traes_2BL_896681F33, Traes_1BL_AE37B6C66, Traes_4AL_63D1BF921, Traes_4DS_10991890D, Traes_4AL_080706A7E, Traes_2AL_F3A9EB951, Traes_6DS_D0D64D36D, TRAES3BF113400160CFD_g, Traes_4DL_DF3D82D2B, TRAES3BF060500070CFD_g, Traes_4AS_D58530D14, Traes_5AL_4AC277D25, Traes_7BS_06E40320A, Traes_2BL_20095A876, Traes_1DL_E67EE774A, TRAES3BF261600040CFD_g,
Traes_6BS_63FCF7A14, Traes_1DL_FDF182BF9, Traes_6AS_77C8E7026, Traes_1BS_B4BFA7C0E, Traes_4AL_3CF8474CA, Traes_1DS_9D9A00CE2, Traes_5BL_90D8A7802, Traes_1BS_CFF6DF7BB, Traes_5DL_09AF92311, Traes_4BS_5E18AC12B, Traes_6DS_2D6FC09D9, Traes_4BL_96AB539DC, Traes_1BL_08DBBFC1D1, Traes_3DL_CA0D43F04, Traes_1AL_84549CB3E, Traes_2AL_A621EC384, Traes_2AL_608FCBC83, Traes_3AL_84C83C3CC, Traes_4DL_36D5EAC55, Traes_7BL_835DDC81F, Traes_6BL_8230A57B1, Traes_5BL_BCBE66F1D, Traes_1DS_F2201D794, Traes_6BL_7B7333FEF, EPlTAEG00000006501,
TRAES3BF008100050CFD_g, Traes_5BS_39093EEF6, Traes_2BS_AE51B02ED, Traes_1BL_4E28629F0, TRAES3BF017200010CFD_g, Traes_5BL_DD710433A, TRAES3BF027700010CFD_g, TRAES3BF006500020CFD_g, Traes_5BL_347A9D937, Traes_7BL_5F9E57F3F, Traes_7DS_BFFC94789, EPlTAEG00000001125, Traes_4DS_0521C8ABF, TRAES3BF164000010CFD_g, Traes_1BS_E0A52650C, TRAES3BF032000030CFD_g, Traes_4AS_AE5384A30, Traes_2DL_FAECD002D, Traes_6AL_515A1E7B3, Traes_5BS_39B20151B, Traes_2AS_12B9898A1, Traes_7AS_F4CB56A84, Traes_5BL_097A68729, Traes_5BL_161627D3D, Traes_4AL_FDC79B0B5,
Traes_2AL_AC3FC0869, TRAES3BF073700040CFD_g, Traes_1AL_368140493, Traes_5DL_3538F3605, EPlTAEG00000010136, Traes_4BS_5222C50FC, EPlTAEG00000001279, Traes_7AS_D16296913, Traes_5AL_13F2BD5AF, Traes_7DL_50702B091, Traes_1AL_2E829656F, Traes_5DL_1898E18AF, Traes_5DL_88EED21D7, Traes_7AS_1D7F57FB9, Traes_5DL_E403FD8FC, Traes_3AL_C49C38126, Traes_2AL_90F6D6D06, Traes_2AL_0EB34993E, Traes_5DL_145470D85, Traes_5BL_7C2F03F0C, TRAES3BF155600030CFD_TG, Traes_1AL_F81F2EF80, EPlTAEG00000004351, Traes_2DS_DF3D82D2B, TRAES3BF040500050CFD_g,
Traes_4DS_8E712C446, Traes_6BL_0D20315E2, Traes_6AL_997401645, Traes_7AS_748CBF3B3, Traes_1AL_AB5F1C8C9, Traes_2DS_114C3E73E, Traes_5BL_CAB350203, EPlTAEG00000010097, Traes_5AS_43C7643F7, Traes_2AS_66EBD8FC7, Traes_5DS_27E31FD8A, Traes_2DL_EF295C978, Traes_6BS_143FEF476, TRAES3BF051600090CFD_g, Traes_4AL_FC7AEBB05, Traes_2BS_81A25E0A5, Traes_6AS_A5F88DE9A, Traes_3AL_F42853DA5, Traes_2BL_CB000A5B7, Traes_1AL_83BA1859F, Traes_7DS_EAE3FBECD, TRAES3BF278300030CFD_g, Traes_1AL_F90143782, EPlTAEG00000008120, TRAES3BF061700070CFD_g,
Traes_1AL_4F32E27EA, Traes_7DS_619733045, TRAES3BF101400010CFD_g, Traes_5DL_4C7C9A420, Traes_6AS_C83DC6225, Traes_3AL_19A059FF8, Traes_1AS_5D109EEF0, Traes_1DL_7ED61F347, Traes_5DL_A4AF1D046, Traes_4BL_D134B43F7, Traes_1BL_05F7B7DFA, Traes_4DL_0972BBDC3, TRAES3BF086500020CFD_g, Traes_7AS_F46D04B08, Traes_2BL_F17D2AE55, EPlTAEG00000008132, Traes_4DS_5B42A01C3, Traes_7BS_22201B322, EPlTAEG00000003456, Traes_5BL_151997828, TRAES3BF012400010CFD_TG, Traes_4DL_9264FDAD8, Traes_5BS_33E88D301, Traes_6AS_DD0E6D371, EPlTAEG00000006212,
Traes_6BL_324EDF057, Traes_4AL_952197B48, EPlTAEG00000002974, Traes_3B_1191E0824, Traes_4BL_BC8BE37B2, Traes_6DS_441638371, Traes_4DS_7DF55BA13, Traes_3AL_9393861EC, Traes_3AL_7E159B3E4, EPlTAEG00000009476, Traes_4BS_C72095A02, Traes_2DS_EE20139F8, Traes_4DS_9F67A5263, EPlTAEG00000001897, Traes_5DL_3745180BF, TRAES3BF075400010CFD_g, Traes_2BL_07A9BD160, TRAES3BF053100390CFD_g, Traes_6BL_BA777C15A, Traes_4DL_16012D6C5, Traes_7BL_DB71F86C2, TRAES3BF086400010CFD_g, Traes_2DL_3D354DAA0, Traes_7BL_3F820DEBB, Traes_2AL_68BEAD379,
Traes_5BL_909C78B37, TRAES3BF108600040CFD_g, Traes_4DL_F822F371E, Traes_4BL_B29BCA1601, Traes_5BL_63DA0055E, Traes_5BL_77C8E7026, Traes_5AL_7B7ED105F, Traes_5BL_BBB555EA2, Traes_1BL_AB6212E5B, Traes_6BS_875531353, Traes_1AL_CD4CD4179, Traes_6DL_DA3DF4D66, Traes_1BL_EA8FAB9C8, TRAES3BF084900080CFD_g, Traes_5DL_6354EC7C6, EPlTAEG00000002929, Traes_1BL_A91BF4253, Traes_5BS_2DB94D0A6, Traes_1AL_27293A71B, Traes_6BS_C4D549693, Traes_2BL_62B18949F, Traes_5BL_34C3CA9FA, Traes_3B_42CC04525, Traes_6AL_CACE71FF7, Traes_1AS_38B566A79,
Traes_1BL_0FC91FDA0, TRAES3BF085800030CFD_g, Traes_1BS_8A9C9C25B, EPlTAEG00000007274, Traes_4BL_9C9FAF62C, TRAES3BF061100040CFD_g, Traes_6AL_93F012834, TRAES3BF024300120CFD_g, Traes_1BL_5CE6A3954, Traes_5BS_B50671EE7, EPlTAEG00000007511, EPlTAEG00000001072, Traes_2BL_94872CC98, Traes_3AL_33F4169A7, Traes_5DL_432CC0CB0, TRAES3BF183000010CFD_g, Traes_4BL_3FB579782, TRAES3BF067800060CFD_g, Traes_4DL_2BFAC51D5, Traes_4BL_5AAB1AD7D, Traes_2DL_CC6199CE5, Traes_7DS_5A98193E8, Traes_2DS_BE4007B42, EPlTAEG00000000919, EPlTAEG00000003461,
Traes_5BL_AA5D6018A, Traes_1AS_651A2A839, Traes_2BS_95638D8D3, Traes_4AL_B1C5BD269, Traes_4AL_1983DA267, Traes_3AL_A473E9B79, Traes_7AS_3985EF8D4, EPlTAEG00000006497, Traes_6AS_47F4AF32D, Traes_2BS_B97559817, Traes_7BL_F17892B0D, Traes_2BL_1FE4436E9, Traes_2BL_53D505B88, Traes_7BL_A51BC9795, Traes_6BL_9AB5B8B52, Traes_6BL_798EC1015, EPlTAEG00000004694, Traes_1AL_BE02CD6FA, Traes_5BL_305405311, TRAES3BF075600030CFD_g, Traes_6AL_C41FC1A58, Traes_4AL_F5534777D, EPlTAEG00000003933, Traes_4DS_25B60FDAA, Traes_2BS_53A96EF41,
Traes_7BL_77C8E7026, Traes_5BL_AD13C503B, Traes_1BL_77727C83A, Traes_4AL_3C52413EA, Traes_7DS_2012C0A3C1, EPlTAEG00000005942, Traes_4AS_3C32B4B06, Traes_4DL_C2A1EEB2C, Traes_7BL_BD59A80DE, Traes_6DS_EFEBC476A, Traes_6AS_B03B32977, Traes_5DL_8FA3CC2F3, Traes_6BL_93357D848, Traes_4DS_56FBA9FD6, Traes_4DL_0AEC31110, Traes_1AS_3E404D16E, Traes_7DS_6A4519319, Traes_5BS_8B9295B44, Traes_6AS_6EF7B8338, Traes_6AS_7C0E7D3D7, Traes_6DL_3BE47318E, Traes_4AS_53B185E1A, Traes_5AS_AF1D10B40, TRAES3BF092000120CFD_g, Traes_1AS_7F350F271,
TRAES3BF274400020CFD_g, Traes_1BS_9A9B26465, Traes_6DL_B62081CA5, Traes_1BL_C1041B64F, Traes_4AS_986660F27, Traes_3AL_B17372EF7, Traes_6BL_218BAC3E0, Traes_3DS_7A1D09FC6, TRAES3BF044100040CFD_TG, Traes_2AL_F5F5FD82C, Traes_5DL_3208D809A, Traes_6AS_524E2AE80, Traes_3AS_66E201F3D, TRAES3BF035200210CFD_g, Traes_7BS_DE3B9C449, Traes_5AS_800E3C564, Traes_3AL_8C54529A8, TRAES3BF164100010CFD_TG, Traes_4DL_4CEB3B04C, Traes_5BL_2AB4CA5B6, TRAES3BF033600030CFD_g, Traes_4BL_7FC3E7CA8, Traes_2AS_88B18458D, Traes_2AS_754389008, Traes_6BL_C99131958,
Traes_2AS_36A0A056A, Traes_6DS_4E1AC6955, Traes_4AL_405CA738F, Traes_2AL_4CE59814E, Traes_1AL_B4D156915, Traes_3AL_0E45676B4, Traes_5BL_BC39BD5B7, TRAES3BF064800130CFD_g, TRAES3BF044200130CFD_g, Traes_2AS_7C34895C01, Traes_3AL_0F1D12A51, EPlTAEG00000001760, Traes_7BL_562426A67, Traes_7AL_48612DFF5, Traes_5AS_38E6DCB93, Traes_2BS_FB3F5E589, Traes_7DS_F64FA7C37, Traes_6DL_5D66909A0, Traes_2BS_B88CDE912, Traes_5BL_80F0EAC58, TRAES3BF007300430CFD_g, Traes_2AL_84549CB3E, Traes_4BS_CB1B1796A, Traes_3DS_C46C709D4, Traes_5DL_56CD9199A,
EPlTAEG00000002062, Traes_2DL_6E28434C21, Traes_6BL_9D7020740, Traes_3AS_B31608007, Traes_7BL_F4A19E128, Traes_3B_DE6B289E7, TRAES3BF142600020CFD_g, Traes_1BL_A33363CE9, Traes_5AS_4237C6A31, Traes_1BS_AAFD1FFD0, TRAES3BF057900010CFD_TG, Traes_7BL_6FDC2A68D, Traes_7DS_27FDF6B2F, Traes_1AL_29F610E15, Traes_6AS_730ED4A10, Traes_7DS_57F90F120, Traes_3AS_8ACFB4CCE, Traes_2AL_05ADB552E, TRAES3BF014700030CFD_g, Traes_2DL_5F40C7E14, Traes_2DS_0BA3257BE, Traes_6AS_E60079B52, Traes_2DL_28E14C5AC, Traes_6BL_FC9ABCD02, Traes_1BL_30C14A487,
Traes_7AL_8AE463992, Traes_2AS_E2A0A6F1B, TRAES3BF032400020CFD_g, Traes_2AS_B61546D49, Traes_7AS_CFE4AA5A6, Traes_2DS_05F454C37, Traes_6AL_C23861D1C, EPlTAEG00000000199, Traes_4DS_0CFD9B88F, Traes_1BS_1F372BED3, Traes_3AL_60B2CFF36, Traes_5AS_45DF41500, Traes_3AL_1C6D0FEEA, Traes_5DL_F66AAF892, Traes_2DL_0A0C46F2D, Traes_2BS_DA454226F, Traes_5BL_EFB66F839, TRAES3BF092100120CFD_g, Traes_2AL_27E8A7F9C, Traes_6AL_93EC8BFB9, Traes_6DS_D6045860A1, Traes_4AS_21F406D3F, Traes_7AL_06B7D556A, Traes_2BL_6DC44161B, Traes_5BL_D85C0EF26,
EPlTAEG00000002266, Traes_2DS_F48543AA3, Traes_5DS_417259C76, Traes_4AL_0508F4210, Traes_4BS_AAB62F089, EPlTAEG00000007071, Traes_4AS_0DC4EC158, Traes_2AL_A4DD61C33, Traes_5BS_86C1C9A9F, Traes_5BS_DD8CB5574, EPlTAEG00000002358, Traes_2AS_FACC395EF, Traes_7BS_15AB52448, EPlTAEG00000001259, Traes_7DL_77C8E7026, Traes_4AL_7212E8B41, Traes_1BS_77C8E7026, Traes_2DL_4CFD341D6, EPlTAEG00000005809, EPlTAEG00000006022, Traes_3DL_5DE96C1D2, Traes_2DL_88C6B9C11, Traes_4DS_6F6CAA8811, EPlTAEG00000009492, TRAES3BF113700040CFD_g,
Traes_6BS_388F72032, Traes_6AS_026FEB41A, Traes_1BL_B08DFCFE9, Traes_2BL_E774DC2A4, Traes_1AL_1C6B1457A, Traes_4DL_CA4C446CE, Traes_7BS_733347AC0, Traes_2DL_A907CF089, Traes_5BL_418A300BD, Traes_6AS_90AC9B565, Traes_1AL_246B50313, Traes_2DS_F6D6A3F7A, Traes_5BL_4BE9A81DA, Traes_6BS_77C8E7026, Traes_5DL_1F300A759, Traes_2AL_4759AE35E, Traes_4AS_0CF78B4F7, TRAES3BF003200050CFD_g, Traes_4DL_F73FA8CE6, Traes_7DL_C53F194BA, Traes_3DL_3855A187A, TRAES3BF115000080CFD_g, EPlTAEG00000001858, EPlTAEG00000009406, Traes_5BL_A37E30ED0,
Traes_4AS_77C8E7026, Traes_4DL_184FFC74B, Traes_6AS_DB8D160AC, Traes_3B_61FA856CA, Traes_4DL_FA9299BA2, Traes_3AL_D7F09DA59, Traes_1BL_F8AF96955, Traes_4BS_5EC01BC81, Traes_3AL_A66270792, TRAES3BF142600050CFD_g, TRAES3BF110100070CFD_g, Traes_7DS_004250070, TRAES3BF030400100CFD_g, Traes_6BS_AB8E37004, Traes_1AL_4EA807C60, Traes_3AS_4F5A9DEAB, Traes_2AS_96DE522EF, Traes_7DS_48925052E, Traes_5BL_9E42C04E0, TRAES3BF093900010CFD_g, Traes_3AL_46CCF61AA, TRAES3BF093600130CFD_g, Traes_5DS_14D1D3680, Traes_2DS_4AABBA9E6, Traes_6BL_B4AC65E2B,
Traes_4AL_AC322634F, Traes_2DL_DA1A74C0D, Traes_1BL_A906FBBA8, Traes_2BL_2BD098A79, TRAES3BF041400040CFD_g, Traes_2BS_A4DB2F5FF, EPlTAEG00000006439, Traes_4BS_128FECE56, Traes_3DL_6DC2C7F12, Traes_7DL_BF67B56A8, Traes_1DS_4C5192C92, Traes_2DL_7403A07F7, Traes_3AL_B1E3D8BA1, Traes_1AL_CF7700D6A, Traes_3DS_28FF4501D, Traes_4DL_C8EF48EC3, Traes_5AS_26D22FF1B, Traes_1AL_29CA69628, Traes_1BL_B2A4E79C0, Traes_2AL_53247DDFF, TRAES3BF279000250CFD_g, TRAES3BF035600010CFD_g, Traes_3DS_E756029E7, TRAES3BF135600030CFD_g, Traes_3DS_C64946054,
Traes_2DL_92AC6AFF4, Traes_4BS_0D12CDA6B, Traes_1DS_76628BD73, Traes_4DL_970985A0F, Traes_2AL_95E006E0B, Traes_4DS_5363FAB85, Traes_1DL_9B029695B, Traes_2BS_9E10D26DB, Traes_3DS_BCD70CF57, Traes_6AL_ED3761F83, Traes_5BL_A6B94E89A, Traes_5BL_71B0A74DE, EPlTAEG00000002496, EPlTAEG00000003639, Traes_5BL_91E309F42, EPlTAEG00000004775, Traes_5DL_A17C50575, Traes_5BL_A2F8DBD92, Traes_4AL_995660EBE, EPlTAEG00000004958, Traes_5BL_7AA2C52BB, Traes_7DS_91647DECC, Traes_5DL_7B922D9F7, Traes_7DL_A83992EF8, Traes_1AS_880371379,
Traes_2AL_9EEAEBACF, Traes_4BS_FE5D74CBD, Traes_5DL_146510FC6, Traes_5DS_D57971ADE, Traes_4BS_A6889972D, Traes_2BS_93359C350, Traes_3AS_0296BFC0A, Traes_4DS_9119C4A15, Traes_5BL_A1D3A3447, TRAES3BF067800030CFD_g, Traes_6DL_6EC763C47, EPlTAEG00000008688, Traes_3AS_25B3B7D921, Traes_4AS_3773FB7EF, Traes_6AS_D5A6B2CDD, Traes_1BS_932D73E93, Traes_5DL_9A1602EFB, Traes_5DL_25EEE2260, Traes_5AS_43BA6A13E, Traes_4BL_F8586F807, Traes_4BL_D79F55700, Traes_5DS_DF3D82D2B3, TRAES3BF001200020CFD_g, Traes_2BL_82AA2A424, Traes_5BL_5C3F1F42E
